A KEGG organism pathway
Organism: Streptomyces microflavus (Prokaryotes > Bacteria > Actinomycetota > Streptomyces)
Derived from the reference map by orthology, which does not show that the pathway is active here.

[Interactions and regulation (reference wiring, genes placed by orthology)]
* Orthophosphate is linked to the complex of SFUL_469 [pstB]/SFUL_3916 [pstB] + SFUL_3917 [pstA] + SFUL_470 [pstC]/SFUL_3918 [pstC] + SFUL_471 [pstS]/SFUL_3919 [pstS]/SFUL_3257 [pstS] (relation type not given).
* Teichoic acid is linked to the complex of SFUL_6528 [tagH]/SFUL_2593 [tagH] + SFUL_6527 [tagG]/SFUL_2592 [tagG] (relation type not given).
* Taurine is linked to the complex of SFUL_4358 [tauB] + SFUL_4356 [tauC] + SFUL_4357 [tauA] (relation type not given).
* Alkanesulfonate is linked to the complex of SFUL_6485 [ssuB] group (SFUL_6485 [ssuB], SFUL_6128 [ssuB], SFUL_744 [ssuB], SFUL_6068 [ssuB]) + SFUL_6127 [ssuC] group (SFUL_6127 [ssuC], SFUL_743 [ssuC], SFUL_6484 [ssuC], SFUL_6067 [ssuC]) + SFUL_6126 [ssuA] group (SFUL_6126 [ssuA], SFUL_745 [ssuA], SFUL_6483 [ssuA], SFUL_6486 [ssuA], SFUL_6069 [ssuA]) (relation type not given).
* Hemine is linked to the complex of SFUL_6192 [hrtA] + SFUL_6191 [hrtB] (relation type not given).
* Oleandomycin is linked to the complex of SFUL_1834 [oleC4] + SFUL_1835 [oleC5] (relation type not given).
* Spermidine/Putrescine is linked to the complex of SFUL_5599 [potA] + SFUL_5600 [potB] + SFUL_5601 [potC] + SFUL_5590 [potD]/SFUL_5598 [potD] (relation type not given).
* Thiamine is linked to the complex of SFUL_5583 [thiQ] + SFUL_5582 [thiP] + SFUL_5581 [thiB] (relation type not given).
* Molybdate is linked to the complex of SFUL_3378 [modC] + SFUL_3377 [modA] (relation type not given).
* L-Glutamate is linked to the complex of SFUL_5700 [gluA]/SFUL_6221 [gluA] + SFUL_5697 [gluD]/SFUL_6224 [gluD] + SFUL_5698 [gluC]/SFUL_6223 [gluC] + SFUL_5699 [gluB]/SFUL_6222 [gluB] (relation type not given).
* 2-Aminoethylphosphonate is linked to the complex of SFUL_2438 [phnV] + SFUL_2440 [phnT] + SFUL_2437 [phnS] + SFUL_2439 [phnU] (relation type not given).
* Maltose/Maltodextrin is linked to SFUL_4055 [msmX]/SFUL_1240 [msmX] (relation type not given).
* Betaine/Choline/L-Proline is linked to the complex of SFUL_1132 [proV]/SFUL_6414 [proV] + SFUL_1131 [proW]/SFUL_6415 [proW] + SFUL_6416 [proX] (relation type not given).
* Betaine/Choline/L-Proline is linked to the complex of SFUL_3058 [opuA]/SFUL_6867 [opuA]/SFUL_2526 [opuA] + SFUL_3056 [opuBD] group (SFUL_3056 [opuBD], SFUL_3057 [opuBD], SFUL_6861 [opuBD], SFUL_6862 [opuBD], SFUL_2525 [opuBD], SFUL_2527 [opuBD]) + SFUL_3055 [opuC]/SFUL_6863 [opuC]/SFUL_2528 [opuC] (relation type not given).
* Galactose oligosaccharide/Cyclomaltodextrin/Maltodextrin is linked to the complex of SFUL_4055 [msmX]/SFUL_1240 [msmX] + SFUL_1794 [ganQ] + SFUL_1795 [ganP] + SFUL_1796 [cycB] (relation type not given).
* L-Valine/L-Leucine/L-Isoleucine is linked to the complex of SFUL_1555 [livF]/SFUL_6310 [livF] + SFUL_6311 [livG]/SFUL_1554 [livG] + SFUL_1553 [livM]/SFUL_6313 [livM] + SFUL_6312 [livH]/SFUL_1552 [livH] + SFUL_1551 [livK]/SFUL_4281 [livK] (relation type not given).
* Melibiose/Raffinose/Isomaltotriose is linked to SFUL_4055 [msmX]/SFUL_1240 [msmX] (relation type not given).
* Mannitol/D-Sorbitol is linked to the complex of SFUL_4055 [msmX]/SFUL_1240 [msmX] + SFUL_416 [smoG] + SFUL_417 [smoF] + SFUL_418 [smoE] (relation type not given).
* D-Methionine is linked to the complex of SFUL_1074 [metN] + SFUL_1073 [metI] + SFUL_1072 [metQ] (relation type not given).
* Urea is linked to the complex of SFUL_1225 [urtE] + SFUL_1226 [urtD] + SFUL_1227 [urtC] + SFUL_1228 [urtB] + SFUL_1229 [urtA]/SFUL_1231 [urtA] (relation type not given).
* Sucrose/Maltose/alpha,alpha-Trehalose is linked to the complex of SFUL_2578 [aglE] + SFUL_4055 [msmX]/SFUL_1240 [msmX] + SFUL_2580 [aglG] + SFUL_2579 [aglF] (relation type not given).
* Oligopeptide is linked to the complex of SFUL_4917 [oppF]/SFUL_4922 [oppF] + SFUL_4916 [oppD]/SFUL_4921 [oppD] + SFUL_4915 [oppC]/SFUL_4920 [oppC] + SFUL_4914 [oppB]/SFUL_4919 [oppB] + SFUL_4913 [oppA]/SFUL_4918 [oppA] (relation type not given).
* N-Acetyl-D-glucosamine is linked to the complex of SFUL_5973 [ngcG] + SFUL_5972 [ngcF] + SFUL_5971 [ngcE] (relation type not given).
* Cellobiose is linked to the complex of SFUL_4055 [msmX]/SFUL_1240 [msmX] + SFUL_2393 [cebG]/SFUL_4113 [cebG] + SFUL_2394 [cebF]/SFUL_4114 [cebF] + SFUL_2395 [cebE]/SFUL_4115 [cebE] (relation type not given).
* alpha-1,5-L-Arabinobiose/alpha-1,5-L-Arabinotriose/alpha-1,5-L-Arabinotetraose is linked to SFUL_4055 [msmX]/SFUL_1240 [msmX] (relation type not given).
* Chitobiose is linked to the complex of SFUL_5050 [dasC]/SFUL_2545 [dasC]/SFUL_6162 [dasC] + SFUL_2546 [dasB]/SFUL_6163 [dasB]/SFUL_5049 [dasB] + SFUL_6164 [dasA] group (SFUL_6164 [dasA], SFUL_5048 [dasA], SFUL_2547 [dasA], SFUL_6740 [dasA]) + SFUL_4055 [msmX]/SFUL_1240 [msmX] (relation type not given).
* Phospholipid is linked to the complex of SFUL_6454 [mlaF] + SFUL_6455 [mlaE]/SFUL_6456 [mlaE] + SFUL_6458 [mlaD] group (SFUL_6458 [mlaD], SFUL_6459 [mlaD], SFUL_6461 [mlaD], SFUL_6462 [mlaD], SFUL_6457 [mlaD], SFUL_6460 [mlaD]) (relation type not given).
* Coelichelin/Fe-enterobactin is linked to the complex of SFUL_4321 [fepB] group (SFUL_4321 [fepB], SFUL_730 [fepB], SFUL_512 [desE], SFUL_1881 [fagD], SFUL_677 [fagD], SFUL_4149 [fagD], SFUL_5868 [fagD], SFUL_6060 [fagD], SFUL_5420 [fagD], SFUL_525 [fagD], SFUL_385 [fagD], SFUL_431 [fagD]) + SFUL_391 [fepD] group (SFUL_391 [fepD], SFUL_4152 [fepD], SFUL_4322 [fepD], SFUL_434 [fepD], SFUL_524 [fepD], SFUL_5417 [fepD], SFUL_5869 [fepD], SFUL_6061 [fepD], SFUL_678 [fepD], SFUL_728 [fepD]) + SFUL_1356 [fepC] group (SFUL_1356 [fepC], SFUL_384 [fepC], SFUL_4150 [fepC], SFUL_432 [fepC], SFUL_522 [fepC], SFUL_5419 [fepC], SFUL_6063 [fepC]) + SFUL_4151 [fepG] group (SFUL_4151 [fepG], SFUL_433 [fepG], SFUL_523 [fepG], SFUL_5418 [fepG], SFUL_5870 [fepG], SFUL_6062 [fepG], SFUL_679 [fepG], SFUL_727 [fepG]) (relation type not given).
* Fe(III)hydroxamate is linked to the complex of SFUL_6819 [fhuD] + SFUL_6818 [fhuB] + SFUL_6820 [fhuC] (relation type not given).
* D-Glucose/D-Mannose is linked to SFUL_4055 [msmX]/SFUL_1240 [msmX] (relation type not given).
* Adenosine/Inosine/Uridine is linked to the complex of SFUL_4689 [bmpA] + SFUL_4692 [nupC] + SFUL_4690 [nupA] + SFUL_4691 [nupB] (relation type not given).
* Zinc cation is linked to the complex of SFUL_2091 [znuC] + SFUL_2092 [znuB] + SFUL_2090 [znuA] (relation type not given).
* D-Xylose is linked to the complex of SFUL_5976 [xylG] + SFUL_5977 [xylH] + SFUL_5975 [xylF] (relation type not given).
* AI-2/D-Ribose/D-Xylose is linked to the complex of SFUL_6377 [rbsA]/SFUL_6394 [rbsA] + SFUL_6378 [rbsC] + SFUL_6395 [rbsB]/SFUL_6379 [rbsB] (relation type not given).
* D-Galactofuranose is linked to the complex of SFUL_540 [ytfQ] + SFUL_539 [ytfR] + SFUL_538 [ytfT]/SFUL_537 [ytfT] (relation type not given).
* Cobalt ion is linked to the complex of SFUL_2811 [cbiQ] + SFUL_2812 [cbiM] + SFUL_2810 [cbiO] (relation type not given).
* Nickel is linked to the complex of SFUL_2811 [cbiQ] + SFUL_2812 [cbiM] + SFUL_2810 [cbiO] (relation type not given).
* Biotin is linked to SFUL_2201 [bioY] (relation type not given).
* D-Rhamnose is linked to the complex of SFUL_6809 [rhaT] + SFUL_6807 [rhaQ] + SFUL_6808 [rhaP] + SFUL_6806 [rhaS] (relation type not given).
* Biotin is linked to the complex of SFUL_407 [ecfT]/SFUL_1913 [ecfT] + SFUL_2201 [bioY] (relation type not given).

[Genes]
* SFUL_4357: lipoprotein [K15551]
* SFUL_4356: ABC-type transporter, integral membrane subunit [K15552]
* SFUL_4358: Taurine-transporting ATPase [K10831; EC 7.6.2.7]
* SFUL_6126: ABC-type transporter substrate-binding protein Precursor [K15553]
* SFUL_745: Aliphatic sulfonates family ABC transporter, periplasmic ligand-binding protein [K15553]
* SFUL_6483: ABC-type transporter, periplasmic subunit family3 [K15553]
* SFUL_6486: Putative sulfonate ABC transporter substrate-binding protein [K15553]
* SFUL_6069: ABC-type sulfate transporter periplasmic binding protein [K15553]
* SFUL_6127: Binding-protein-dependent transport systems inner membrane component [K15554]
* SFUL_743: ABC-type transporter, integral membrane subunit [K15554]
* SFUL_6484: ABC-type transporter, integral membrane subunit [K15554]
* SFUL_6067: Transport system integral membrane protein [K15554]
* SFUL_6485: Aliphatic sulfonates import ATP-binding protein ssuB 1 [K15555; EC 7.6.2.14]
* SFUL_6128: ABC transporter related protein [K15555; EC 7.6.2.14]
* SFUL_744: Aliphatic sulfonates import ATP-binding protein SsuB 1 [K15555; EC 7.6.2.14]
* SFUL_6068: ABC transporter ATP-binding protein [K15555; EC 7.6.2.14]
* SFUL_3377: ABC transporter substrate-binding periplasmic transport [K02020]
* SFUL_3378: Molybdate ABC transporter, inner membrane subunit [K02017, K02018; EC 7.3.2.5]
* SFUL_5581: Solute binding lipoprotein [K02064]
* SFUL_5582: ABC-type transporter, integral membrane subunit [K02063]
* SFUL_5583: Fe(3+) ions import ATP-binding protein fbpC [K02062; EC 7.6.2.15]
* SFUL_5590: ABC transporter solute-binding protein [K11069]
* SFUL_5598: Extracellular solute-binding protein family 1 [K11069]
* SFUL_5601: Polyamine ABC-transporter integral membrane protein [K11070]
* SFUL_5600: Polyamine ABC transporter permease protein [K11071]
* SFUL_5599: Polyamine ABC transporter ATP-binding protein [K11072; EC 7.6.2.11]
* SFUL_2437: Extracellular solute-binding protein family 1 [K11081]
* SFUL_2438: Binding-protein-dependent transport systems inner membrane component [K11082]
* SFUL_2439: ABC transporter integral membrane protein [K11083]
* SFUL_2440: Polyamine-transporting ATPase [K11084]
* SFUL_6416: Glycine betaine-binding lipoprotein [K02002]
* SFUL_1131: ABC-type glycine betaine transport, periplasmic subunit [K02001]
* SFUL_6415: Glycine betaine ABC transporter integral membrane protein [K02001]
* SFUL_1132: Glycine betaine ABC transport ATP-binding protein [K02000; EC 7.6.2.9]
* SFUL_6414: Glycine betaine ABC transport system ATP-binding protein [K02000; EC 7.6.2.9]
* SFUL_3055: ABC-type glycine betaine transport, periplasmic subunit [K05845]
* SFUL_6863: ABC-type glycine betaine transport, periplasmic subunit [K05845]
* SFUL_2528: ABC transporter substrate-binding protein [K05845]
* SFUL_3056: ABC transporter permease protein [K05846]
* SFUL_3057: Binding-protein-dependent transport systems inner membrane component [K05846]
* SFUL_6861: ABC-type transporter, integral membrane subunit [K05846]
* SFUL_6862: ABC-type transporter, integral membrane subunit [K05846]
* SFUL_2525: ABC transporter permease [K05846]
* SFUL_2527: Glycine betaine/L-proline ABC transporter [K05846]
* SFUL_3058: Glycine betaine/L-proline ABC transporter, ATPase subunit [K05847; EC 7.6.2.9]
* SFUL_6867: Glycine betaine/L-proline ABC transporter, ATPase subunit [K05847; EC 7.6.2.9]
* SFUL_2526: ABC transporter ATP-binding protein [K05847; EC 7.6.2.9]
* SFUL_4055: MsiK [K10112; EC 7.5.2.-]
* SFUL_1240: ABC sugar transporter, ATP-binding subunit [K10112; EC 7.5.2.-]
* SFUL_1796: Extracellular solute-binding protein [K15770]
* SFUL_1795: Binding-protein-dependent transport systems inner membrane component [K15771]
* SFUL_1794: Binding-protein-dependent transport systems inner membrane component [K15772]
* SFUL_418: Sugar ABC transporter solute-binding protein [K10227]
* SFUL_417: Integral membrane sugar transport protein [K10228]
* SFUL_416: Binding-protein-dependent transport systems inner membrane component Precursor [K10229]
* SFUL_2578: Sugar ABC transporter solute-binding protein [K10232]
* SFUL_2579: ABC-type transporter, integral membrane subunit [K10233]
* SFUL_2580: Sugar ABC transporter permease protein [K10234]
* SFUL_5971: ABC transporter solute-binding protein [K10200]
* SFUL_5972: ABC transporter permease protein [K10201]
* SFUL_5973: ABC transporter permease protein [K10202]
* SFUL_2395: Sugar binding secreted protein [K10240]
* SFUL_4115: Extracellular solute-binding protein [K10240]
* SFUL_2394: Cellobiose ABC transporter permease protein [K10241]
* SFUL_4114: Binding-protein-dependent transport systems inner membrane component [K10241]
* SFUL_2393: Sugar transport integral membrane protein [K10242]
* SFUL_4113: Binding-protein-dependent transport systems inner membrane component [K10242]
* SFUL_6164: Sugar transporter sugar binding protein [K17329]
* SFUL_5048: Sugar ABC transporter solute-binding protein [K17329]
* SFUL_2547: Sugar transporter sugar-binding protein [K17329]
* SFUL_6740: Sugar transporter sugar binding protein [K17329]
* SFUL_2546: ABC-type transporter, integral membrane subunit [K17330]
* SFUL_6163: Sugar transporter membrane protein [K17330]
* SFUL_5049: Sugar ABC transporter permease protein [K17330]
* SFUL_5050: Sugar ABC transporter permease protein [K17331]
* SFUL_2545: ABC-type transporter, integral membrane subunit [K17331]
* SFUL_6162: Sugar transporter membrane protein [K17331]
* SFUL_6458: Secreted protein [K02067]
* SFUL_6459: Mce family protein [K02067]
* SFUL_6461: Virulence factor Mce family protein Precursor [K02067]
* SFUL_6462: Mce family protein [K02067]
* SFUL_6457: Virulence factor Mce family protein [K02067]
* SFUL_6460: Virulence factor Mce family protein [K02067]
* SFUL_6455: ABC-transporter integral membrane protein [K02066]
* SFUL_6456: ABC-transporter integral membrane protein [K02066]
* SFUL_6454: ABC transporter related protein [K02065]
* SFUL_4689: Basic membrane lipoprotein [K07335]
* SFUL_4691: sugar ABC transporter integral membrane protein [K23535]
* SFUL_4692: Sugar ABC transporter integral membrane protein [K23536]
* SFUL_4690: ABC transporter related protein [K23537]
* SFUL_6395: D-ribose ABC transporter permease protein [K10439]
* SFUL_6379: Periplasmic binding protein LacI transcriptional regulator Precursor [K10439]
* SFUL_6378: ABC transporter integral membrane protein [K10440]
* SFUL_6377: ABC transporter ATP-binding protein [K10441; EC 7.5.2.7]
* SFUL_6394: Monosaccharide-transporting ATPase [K10441; EC 7.5.2.7]
* SFUL_6397: D-ribose pyranase 2 n1 [K06726; EC 5.4.99.62]
* SFUL_540: Sugar uptake ABC transporter periplasmic solute-binding protein [K23508]
* SFUL_538: ABC-type transporter, integral membrane subunit [K23509]
* SFUL_537: ABC-type transporter, integral membrane subunit [K23509]
* SFUL_539: Monosaccharide-transporting ATPase [K10820; EC 7.5.2.9]
* SFUL_5975: Solute-binding protein [K10543]
* SFUL_5977: ABC transporter permease protein [K10544]
* SFUL_5976: ABC transporter related protein [K10545; EC 7.5.2.10]
* SFUL_6806: Secreted solute-binding lipoprotein [K10559]
* SFUL_6808: ABC transporter permease [K10560]
* SFUL_6807: ABC transporter permease [K10561]
* SFUL_6809: RBSA1 Ribose import ATP-binding protein RbsA 1 [K10562; EC 7.5.2.-]
* SFUL_471: ABC transporter binding lipoprotein [K02040]
* SFUL_3919: PstS protein Precursor [K02040]
* SFUL_3257: phosphate binding protein (secreted protein) [K02040]
* SFUL_470: Bi-domain ABC transporter permease protein [K02037]
* SFUL_3918: Phosphate ABC transporter, inner membrane subunit PstC [K02037]
* SFUL_3917: Phosphate ABC transporter, inner membrane subunit PstA [K02038]
* SFUL_469: ABC transporter ATP-binding protein [K02036; EC 7.3.2.1]
* SFUL_3916: PSTB Phosphate import ATP-binding protein PstB [K02036; EC 7.3.2.1]
* SFUL_5699: Extracellular solute-binding protein family 3 [K10005]
* SFUL_6222: Extracellular solute-binding protein family 3 Precursor [K10005]
* SFUL_5698: Polar amino acid ABC transporter, inner membrane subunit [K10006]
* SFUL_6223: Glutamate transporter permease [K10006]
* SFUL_5697: Polar amino acid ABC transporter, inner membrane subunit [K10007]
* SFUL_6224: Glutamate transporter permease [K10007]
* SFUL_5700: ABC transporter related protein [K10008; EC 7.4.2.1]
* SFUL_6221: ABC transporter related protein [K10008; EC 7.4.2.1]
* SFUL_1551: Branched chain amino acid binding protein [K01999]
* SFUL_4281: Lipoprotein [K01999]
* SFUL_6312: Branched-chain amino acid ABC transporter permease protein [K01997]
* SFUL_1552: Branched chain amino acid transport permease [K01997]
* SFUL_1553: Branched chain amino acid transport permease [K01998]
* SFUL_6313: Branched-chain amino acid ABC transport permease [K01998]
* SFUL_6311: ABC transporter related protein [K01995]
* SFUL_1554: Branched chain amino acid transport ATP-binding protein [K01995]
* SFUL_1555: Branched chain amino acid transport ATP-binding protein [K01996]
* SFUL_6310: ABC transporter related protein [K01996]
* SFUL_1072: Lipoprotein [K02073]
* SFUL_1073: ABC transporter permease protein [K02072]
* SFUL_1074: Methionine import ATP-binding protein MetN [K02071]
* SFUL_1229: Urea ABC transporter, substrate-binding protein [K11959]
* SFUL_1231: Regulatory protein [K11959]
* SFUL_1228: Urea ABC transporter, permease UrtB [K11960]
* SFUL_1227: Urea ABC transporter, permease UrtC [K11961]
* SFUL_1226: Phosphonate C-P lyase system protein PhnK [K11962]
* SFUL_1225: Urea ABC transporter, ATP-binding protein UrtE [K11963]
* SFUL_4913: Family 5 extracellular solute-binding protein [K15580]
* SFUL_4918: Peptide transport system secreted peptide-binding protein [K15580]
* SFUL_4914: Binding-protein-dependent transport systems inner membrane component [K15581]
* SFUL_4919: Oligopeptide ABC transporter substrate-binding protein [K15581]
* SFUL_4915: Binding-protein-dependent transport systems inner membrane component [K15582]
* SFUL_4920: Transport system protein [K15582]
* SFUL_4916: Peptide ABC transporter ATP-binding protein [K15583]
* SFUL_4921: Peptide transport systemATP-binding protein [K15583]
* SFUL_4917: Oligopeptide/dipeptide ABC transporter, ATPase subunit [K10823]
* SFUL_4922: Oligopeptide/dipeptide ABC transporter, ATPase subunit [K10823]
* SFUL_4321: ABC-type Fe2+-enterobactin transport system [K23185]
* SFUL_730: Iron-enterobactin transporter periplasmic binding protein [K23185]
* SFUL_512: Periplasmic binding protein [K25287]
* SFUL_1881: ABC-type transporter, periplasmic subunit [K25286]
* SFUL_677: ABC-type Fe3+-hydroxamate transport system, periplasmic component [K25286]
* SFUL_4149: Periplasmic binding protein [K25286]
* SFUL_5868: ABC-type transporter, periplasmic subunit [K25286]
* SFUL_6060: ABC-type transporter, periplasmic subunit [K25286]
* SFUL_5420: Periplasmic binding protein [K25286]
* SFUL_525: ABC-type transporter, periplasmic subunit [K25286]
* SFUL_385: Griseobactin-binding lipoprotein [K25286]
* SFUL_431: CchlF [K25286]
* SFUL_391: Siderophore uptake membrane transporter [K23186]
* SFUL_4152: Transport system permease protein [K23186]
* SFUL_4322: Transport system permease protein [K23186]
* SFUL_434: Transport system permease protein [K23186]
* SFUL_524: ABC-transport system, membrane integral subunit [K23186]
* SFUL_5417: ABC-type transporter, integral membrane subunit [K23186]
* SFUL_5869: Transport system permease protein [K23186]
* SFUL_6061: ABC-type transporter, integral membrane subunit [K23186]
* SFUL_678: Ferric enterobactin transport system permease protein FepD [K23186]
* SFUL_728: Iron ABC transporter [K23186]
* SFUL_4151: Iron-siderophore uptake system transmembrane component [K23187]
* SFUL_433: Iron-siderophore permease transmembrane protein [K23187]
* SFUL_523: ABC-transport system [K23187]
* SFUL_5418: Iron-hydroxamate transporter permease subunit [K23187]
* SFUL_5870: ABC-type transporter, integral membrane subunit [K23187]
* SFUL_6062: ABC-type transporter, integral membrane subunit [K23187]
* SFUL_679: Ferric enterobactin transport system permease protein FepG [K23187]
* SFUL_727: Iron-hydroxamate transporter permease subunit [K23187]
* SFUL_1356: ABC transporter related protein [K23188; EC 7.2.2.17, 7.2.2.-]
* SFUL_384: ATPase of griseobactin uptake ABC transporter [K23188; EC 7.2.2.17, 7.2.2.-]
* SFUL_4150: Iron-vibriobactin/enterobactin uptake porter [K23188; EC 7.2.2.17, 7.2.2.-]
* SFUL_432: CchlE [K23188; EC 7.2.2.17, 7.2.2.-]
* SFUL_522: ABC-transport system, ATP-binding protein [K23188; EC 7.2.2.17, 7.2.2.-]
* SFUL_5419: ABC-transport system [K23188; EC 7.2.2.17, 7.2.2.-]
* SFUL_6063: Iron-chelate-transporting ATPase [K23188; EC 7.2.2.17, 7.2.2.-]
* SFUL_6819: ABC-type transporter, periplasmic subunit [K23227]
* SFUL_6818: ABC-type transporter, integral membrane subunit [K23228]
* SFUL_6820: Iron-chelate-transporting ATPase [K10829; EC 7.2.2.16]
* SFUL_2090: Metal transport system ABC transporter substrate-binding protein [K09815]
* SFUL_2092: Metal transport system ABC transporter permease [K09816]
* SFUL_2091: Manganesezinc transport system ABC transporter ATP-binding protein [K09817; EC 7.2.2.20]
* SFUL_2812: ABC-type cobalt transport system [K02007]
* SFUL_2811: Integral membrane transport protein [K02008]
* SFUL_2810: ABC transporter ATP-binding protein [K02006]
* SFUL_2201: Biotin synthase [K03523]
* SFUL_407: Putative integral membrane protein [K16785]
* SFUL_1913: ABC-type transporter, integral membrane subunit [K16785]
* SFUL_6527: ABC transporter integral membrane protein [K09692]
* SFUL_2592: ABC transporter integral membrane protein [K09692]
* SFUL_6528: ABC transporter related protein [K09693; EC 7.5.2.4]
* SFUL_2593: ABC transporter ATP-binding component [K09693; EC 7.5.2.4]
* SFUL_6191: ABC transport system transmembrane protein [K09813]
* SFUL_6192: ABC transport system ATP-binding protein [K09814; EC 7.6.2.-]
* SFUL_1835: ABC transporter transmembrane component [K18233]
* SFUL_1834: ABC transporter ATP-binding protein [K18232]
* SFUL_2570: Cell division protein [K09811]
* SFUL_2571: Cell division ATP-binding protein FtsE [K09812]
* SFUL_5874: Xenobiotic-transporting ATPase [K14698; EC 7.-.-.-]
* SFUL_5873: Xenobiotic-transporting ATPase [K14699; EC 7.-.-.-]
* SFUL_2009: ABC transporter ATP-binding protein [K18887]
* SFUL_2010: ABC transporter [K18888]
* SFUL_6842: Xenobiotic-transporting ATPase [K16012]
* SFUL_6841: Xenobiotic-transporting ATPase [K16013]
* SFUL_3616: ABC transporter, CydDC cysteine exporter (CydDC-E) family, permease/ATP-binding protein CydC [K16014]
* SFUL_487: ABC transport ATP-binding subunit [K18230]

Name of this pathway: ABC transporters - Streptomyces microflavus
KEGG pathway sfi02010
Class: Environmental Information Processing > Membrane transport
